MCM4: predicted functional interactions
Reactome functional interaction network. Organism: Homo sapiens.

MCM4 has a predicted functional interaction (classifier score) with BLM (0.94), CCNE2 (0.94), CDK1 (0.96), CHAF1A (0.93), CHAF1B (0.93), DNA2 (0.92), DONSON (0.93), DSCC1 (0.93), DTL (0.97), FAM111B (0.90), FANCD2 (0.89), FEN1 (0.92), MCMBP (0.99), NCAPD2 (0.89), NCAPH (0.90), PCNA (0.95), POLD1 (0.92), POLQ (0.89), RECQL (0.92), RECQL4 (0.97), RFC3 (0.88), RFC4 (0.88), RFC5 (0.91), RMI2 (0.91), SSRP1 (0.98), SUPT16H (0.96), TICRR (0.91), TIMELESS (0.89), TOP1 (0.91), TOPBP1 (0.93).